# RNA degradation - Zymobacter palmae
KEGG pathway zpl03018
Organism: Zymobacter palmae (Prokaryotes > Bacteria > other Gammaproteobacteria > Zymobacter)
Genes are placed on KEGG's reference pathway by orthology. The organism may not use every step.
Class: Genetic Information Processing > Folding, sorting and degradation

## Genes
* ZBT109_0523: NTP pyrophosphohydrolases including oxidative [K08311; EC 3.6.1.-]
* ZBT109_1990: ribonucleases G and E [K08300; EC 3.1.26.12]
* ZBT109_1958: superfamily II DNA and RNA helicases [K03732; EC 5.6.2.7]
* ZBT109_1801: enolase [K01689; EC 4.2.1.11]
* ZBT109_0267: polyribonucleotide nucleotidyltransferase [K00962; EC 2.7.7.8]
* ZBT109_2103: exoribonuclease R [K12573; EC 3.1.13.1]
* ZBT109_0872: superfamily II DNA and RNA helicases [K05592; EC 5.6.2.7]
* ZBT109_0751: transcription termination factor [K03628]
* ZBT109_0997: beta-lactamase-like protein [K12574; EC 3.1.-.-]
* ZBT109_0242: molecular chaperone [K04043]
* ZBT109_0939: chaperonin GroEL [K04077; EC 5.6.1.7]
* ZBT109_1864: uncharacterized host factor I protein [K03666]
* ZBT109_1566: polyphosphate kinase [K00937; EC 2.7.4.1]
* ZBT109_0271: tRNA nucleotidyltransferase [K00970; EC 2.7.7.19]
